L-methionine biosynthesis via salvage pathway in Planifilum fimeticola

Class: Amino-acid biosynthesis. Proteins placed by automatic annotation (unreviewed entries).

Sub-pathway: S-methyl-5-thio-alpha-D-ribose 1-phosphate from S-methyl-5'-thioadenosine (hydrolase route)
Step 2 of 2: S-methyl-5-thioribose kinase (EC 2.7.1.100). Genes: mtnK (CLV97_11318, A0A2T0LE88)
  5-(methylsulfanyl)-D-ribose + ATP = 5-(methylsulfanyl)-alpha-D-ribose 1-phosphate + ADP + H(+) [RHEA:22312]

Sub-pathway: L-methionine from S-methyl-5-thio-alpha-D-ribose 1-phosphate
Step 1 of 6: S-methyl-5-thioribose-1-phosphate isomerase (EC 5.3.1.23). Genes: mtnA (CLV97_11317, A0A2T0LE92)
  5-(methylsulfanyl)-alpha-D-ribose 1-phosphate = 5-(methylsulfanyl)-D-ribulose 1-phosphate [RHEA:19989]

Not placed at a step:
Other members. Genes: CLV97_101211 (A0A2T0LJL7)
